AGORA2 Proteus vulgaris FDAARGOS 366: Pyrimidine synthesis
Organism: Proteus vulgaris FDAARGOS 366
23 reactions and 19 genes.
Reactions are grouped by the subsystem they have in other AGORA2 strains.

1. Carbamoyl-Phosphate Synthase (Glutamine-Hydrolysing), EC 6.3.5.5
   2 ATP + L-glutamine + H2O + Bicarbonate -> 2 ADP + Carbamoyl phosphate + L-glutamate + 2 H+ + phosphate  (cytoplasm)
   Genes: Proteus_vulgaris_FDAARGOS_366__.RAST.CDS.226 and Proteus_vulgaris_FDAARGOS_366__.RAST.CDS.225

2. aspartate carbamoyltransferase, EC 2.1.3.2
   L-aspartate + Carbamoyl phosphate -> N-Carbamoyl-L-aspartate + H+ + phosphate  (cytoplasm)
   Genes: Proteus_vulgaris_FDAARGOS_366__.RAST.CDS.499 or Proteus_vulgaris_FDAARGOS_366__.RAST.CDS.500

3. Dihydroorotase, EC 3.5.2.3
   (S)-dihydroorotate + H2O <-> N-Carbamoyl-L-aspartate + H+  (cytoplasm)
   Genes: Proteus_vulgaris_FDAARGOS_366__.RAST.CDS.2061

4. CTP Synthase (Glutamine), EC 6.3.4.2
   ATP + L-glutamine + H2O + UTP -> ADP + CTP + L-glutamate + 2 H+ + phosphate  (cytoplasm)
   Genes: Proteus_vulgaris_FDAARGOS_366__.RAST.CDS.39

5. dihydoorotic acid dehydrogenase (quinone8), EC 1.3.5.2
   (S)-dihydroorotate + Ubiquinone-8 -> Orotate + Ubiquinol-8  (cytoplasm)
   Genes: Proteus_vulgaris_FDAARGOS_366__.RAST.CDS.3206

6. Orotidine-5-phosphate pyrophosphate phosphoribosyltransferase, EC 2.4.2.10
   Orotate + 5-Phospho-alpha-D-ribose 1-diphosphate -> Orotidine 5-phosphate + Diphosphate  (cytoplasm)
   Genes: Proteus_vulgaris_FDAARGOS_366__.RAST.CDS.776

7. Orotidine-5-Phosphate Decarboxylase, EC 4.1.1.23
   H+ + Orotidine 5-phosphate -> CO2 + UMP  (cytoplasm)
   Genes: Proteus_vulgaris_FDAARGOS_366__.RAST.CDS.2625

8. dihydroorotic acid (menaquinone-8), EC 1.3.5.2
   (S)-dihydroorotate + Menaquinone 8 -> Menaquinol 8 + Orotate  (cytoplasm)
   Genes: Proteus_vulgaris_FDAARGOS_366__.RAST.CDS.3206

9. Uridine Kinase (ATP:Uridine), EC 2.7.1.213, 2.7.1.48
   ATP + Uridine -> ADP + H+ + UMP  (cytoplasm)
   Genes: Proteus_vulgaris_FDAARGOS_366__.RAST.CDS.3300

10. cytidine kinase (dCTP:Cytidine), EC 2.7.1.48
   Cytidine + dCTP -> CMP + dCDP + H+  (cytoplasm)
   Genes: Proteus_vulgaris_FDAARGOS_366__.RAST.CDS.3300

11. cytidine kinase (dUTP:Cytidine), EC 2.7.1.48
   Cytidine + dUTP -> CMP + dUDP + H+  (cytoplasm)
   Genes: Proteus_vulgaris_FDAARGOS_366__.RAST.CDS.3300

12. cytidine kinase (dATP:Cytidine), EC 2.7.1.48
   Cytidine + dATP -> CMP + dADP + H+  (cytoplasm)
   Genes: Proteus_vulgaris_FDAARGOS_366__.RAST.CDS.3300

13. cytidine kinase (dGTP:Cytidine), EC 2.7.1.48
   Cytidine + dGTP -> CMP + dGDP + H+  (cytoplasm)
   Genes: Proteus_vulgaris_FDAARGOS_366__.RAST.CDS.3300

14. cytidine kinase (dTTP:Cytidine), EC 2.7.1.48
   Cytidine + dTTP -> CMP + dTDP + H+  (cytoplasm)
   Genes: Proteus_vulgaris_FDAARGOS_366__.RAST.CDS.3300

15. uridine kinase (GTP:Uridine), EC 2.7.1.48
   GTP + Uridine -> GDP + H+ + UMP  (cytoplasm)
   Genes: Proteus_vulgaris_FDAARGOS_366__.RAST.CDS.3300

16. uridine kinase (ITP:Uridine), EC 2.7.1.48
   ITP(3-) + Uridine -> H+ + IDP(3-) + UMP  (cytoplasm)
   Genes: Proteus_vulgaris_FDAARGOS_366__.RAST.CDS.3300

17. uridine kinase (UTP:Uridine), EC 2.7.1.48
   Uridine + UTP -> H+ + UDP + UMP  (cytoplasm)
   Genes: Proteus_vulgaris_FDAARGOS_366__.RAST.CDS.3300

18. uridine kinase (dCTP:Uridine), EC 2.7.1.48
   dCTP + Uridine -> dCDP + H+ + UMP  (cytoplasm)
   Genes: Proteus_vulgaris_FDAARGOS_366__.RAST.CDS.3300

19. uridine kinase (dUTP:Uridine), EC 2.7.1.48
   dUTP + Uridine -> dUDP + H+ + UMP  (cytoplasm)
   Genes: Proteus_vulgaris_FDAARGOS_366__.RAST.CDS.3300

20. uridine kinase (dATP:Uridine), EC 2.7.1.48
   dATP + Uridine -> dADP + H+ + UMP  (cytoplasm)
   Genes: Proteus_vulgaris_FDAARGOS_366__.RAST.CDS.3300

21. uridine kinase (dGTP:Uridine), EC 2.7.1.48
   dGTP + Uridine -> dGDP + H+ + UMP  (cytoplasm)
   Genes: Proteus_vulgaris_FDAARGOS_366__.RAST.CDS.3300

22. uridine kinase (dTTP:Uridine), EC 2.7.1.48
   dTTP + Uridine -> dTDP + H+ + UMP  (cytoplasm)
   Genes: Proteus_vulgaris_FDAARGOS_366__.RAST.CDS.3300

23. yUMP synthetase, EC 4.2.1.70
   alpha-D-Ribose 5-phosphate + uracil <-> H2O + Pseudouridine 5-phosphate  (cytoplasm)
   Genes: (Proteus_vulgaris_FDAARGOS_366__.RAST.CDS.524 and Proteus_vulgaris_FDAARGOS_366__.RAST.CDS.1961) or (Proteus_vulgaris_FDAARGOS_366__.RAST.CDS.2952 and (Proteus_vulgaris_FDAARGOS_366__.RAST.CDS.900 or Proteus_vulgaris_FDAARGOS_366__.RAST.CDS.1455) and Proteus_vulgaris_FDAARGOS_366__.RAST.CDS.3009 and Proteus_vulgaris_FDAARGOS_366__.RAST.CDS.3484 and Proteus_vulgaris_FDAARGOS_366__.RAST.CDS.2641 and Proteus_vulgaris_FDAARGOS_366__.RAST.CDS.2914)